A KEGG organism pathway
Organism: Microchaete diplosiphon (Prokaryotes > Bacteria > Cyanobacteriota > Microchaete)
Projected from a reference pathway through KEGG orthologs, so not all of it need apply to this organism.
Only part of this genome's gene assignments is listed here.

Reactions:
- 2,4-Diamino-6-nitrotoluene <=> 2,4-Diamino-6-hydroxylaminotoluene (R08034, EC 1.12.99.6). Catalysed by uptake hydrogenase small subunit: NIES3275_67510; uptake hydrogenase large subunit: NIES3275_67500.

Name of this pathway: Nitrotoluene degradation - Microchaete diplosiphon
KEGG pathway mdp00633
Class: Metabolism > Xenobiotics biodegradation and metabolism
